COX6C: predicted functional interactions
Reactome functional interaction network. Organism: Homo sapiens.

- COX6C has a predicted functional interaction (classifier score) with CHCHD10 (0.91), COX7B2 (0.96), CYC1 (0.97), UQCR10 (0.93), UQCR11 (0.92), UQCRFS1 (0.92), UQCRQ (0.88).